Chorismate biosynthesis in Pukyongia salina

Class: Metabolic intermediate biosynthesis. Proteins placed by automatic annotation (unreviewed entries).

Sub-pathway: chorismate from D-erythrose 4-phosphate and phosphoenolpyruvate
Step 3 of 7: 3-dehydroquinate dehydratase (EC 4.2.1.10). Genes: aroQ (C5O00_12045, A0A2S0HZ20)
  3-dehydroquinate = 3-dehydroshikimate + H2O [RHEA:21096]
Step 5 of 7: shikimate kinase (EC 2.7.1.71). Genes: aroK (C5O00_10080, A0A2S0HXV9)
  shikimate + ATP = 3-phosphoshikimate + ADP + H(+) [RHEA:13121]
Step 6 of 7: 3-phosphoshikimate 1-carboxyvinyltransferase (EC 2.5.1.19). Genes: aroA (C5O00_08425, A0A2S0HX16)
  3-phosphoshikimate + phosphoenolpyruvate = 5-O-(1-carboxyvinyl)-3-phosphoshikimate + phosphate [RHEA:21256]
Step 7 of 7: chorismate synthase (EC 4.2.3.5). Genes: aroC (C5O00_12445, A0A2S0HZ17)
  5-O-(1-carboxyvinyl)-3-phosphoshikimate = chorismate + phosphate [RHEA:21020]
